Taurine and hypotaurine metabolism - Azospirillum baldaniorum Sp245
KEGG pathway abs00430
Organism: Azospirillum baldaniorum Sp245 (Prokaryotes > Bacteria > Alphaproteobacteria > Azospirillum)
The steps and any description are KEGG's general ones. This genome's genes are matched to them by orthology.
Class: Metabolism > Metabolism of other amino acids

## Phosphate acetyltransferase-acetate kinase pathway, acetyl-CoA => acetate (module M00579, complete in this genome)
Step 1: Acetyl-CoA <=> Acetyl phosphate. Acetyl-CoA + Orthophosphate <=> CoA + Acetyl phosphate (R00230, EC 2.3.1.8). Catalysed by phosphate acetyltransferase: pta2 (AZOBR_180142), pta1 (AZOBR_40436), pta1 (AZOBR_p420025), pta2 (AZOBR_p480041).
Step 2: Acetyl phosphate <=> Acetate. ATP + Acetate <=> ADP + Acetyl phosphate (R00315, EC 2.7.2.1). Catalysed by acetate kinase: ackA2 (AZOBR_180141), ackA1 (AZOBR_40437), AZOBR_p420026.

## Further reactions
- Sulfoacetaldehyde => Acetyl phosphate + Sulfite. Sulfoacetaldehyde + Orthophosphate <=> Acetyl phosphate + Sulfite (R05651, EC 2.3.3.15). Catalysed by sulfoacetaldehyde acetyltransferase: xsc (AZOBR_p480053).
- Sulfoacetyl-CoA => Sulfoacetaldehyde. Sulfoacetaldehyde + CoA + NADP+ <=> Sulfoacetyl-CoA + NADPH + H+ (R09557, EC 1.2.1.81). Catalysed by sulfoacetaldehyde dehydrogenase: AZOBR_p480045.
- L-Glutamate => 2-Oxoglutarate. L-Glutamate + NAD+ + H2O <=> 2-Oxoglutarate + Ammonia + NADH + H+ (R00243, EC 1.4.1.2). Catalysed by glutamate dehydrogenase: gdhB (AZOBR_10032).
- Taurine => 5-L-Glutamyl-taurine. (5-L-Glutamyl)-peptide + Taurine <=> Peptide + 5-L-Glutamyl-taurine (R01687, EC 2.3.2.2). Catalysed by gamma-glutamyltranspeptidase / glutathione hydrolase: ggt (AZOBR_40089), AZOBR_p460067.
- Taurine => Aminoacetaldehyde + Sulfite. Taurine + 2-Oxoglutarate + Oxygen <=> Sulfite + Aminoacetaldehyde + Succinate + CO2 (R05320, EC 1.14.11.17). Catalysed by taurine dioxygenase: tauD (AZOBR_p270240).
- L-Alanine <=> Pyruvate. L-Alanine + NAD+ + H2O <=> Pyruvate + Ammonia + NADH + H+ (R00396, EC 1.4.1.1). Catalysed by alanine dehydrogenase: ald (AZOBR_120007).

## Modules complete in this genome
- Phosphate acetyltransferase-acetate kinase pathway, acetyl-CoA => acetate (M00579)
